L-phenylalanine biosynthesis in Cognaticolwellia beringensis

Class: Amino-acid biosynthesis. Proteins placed by automatic annotation (unreviewed entries).

Sub-pathway: phenylpyruvate from prephenate
Step 1 of 1: prephenate dehydratase (EC 4.2.1.51); chorismate mutase (EC 5.4.99.5). Genes: B5D82_01140 (A0A222G3W3)
  prephenate + H(+) = 3-phenylpyruvate + CO2 + H2O [RHEA:21648]
  chorismate = prephenate [RHEA:13897]
